# Yersinia mollaretii ATCC 43969

Carbohydrate-active enzymes of this genome, by CAZy family (locus or protein name [GenBank protein]).
Taxonomy ID: 349967
Lineage: cellular organisms; Bacteria; Pseudomonadati; Pseudomonadota; Gammaproteobacteria; Enterobacterales; Yersiniaceae; Yersinia; Yersinia mollaretii
Glycoside Hydrolases (GH) in 38 proteins; GlycosylTransferases (GT) in 44 proteins; Polysaccharide Lyases (PL) in 4 proteins; Carbohydrate Esterases (CE) in 3 proteins; Auxiliary Activitys (AA) in 2 proteins; Carbohydrate-Binding Modules (CBM) in 13 proteins

GH1 (4): HRD69_17045 [QKJ04552.1]; HRD69_18565 [QKJ04832.1]; HRD69_20420 [QKJ05161.1]; HRD69_18835 [QKJ04880.1]
GH2 (1): HRD69_13515 [QKJ03924.1]
GH3 (1): HRD69_17230 (NagZ) [QKJ04589.1]
GH4 (1): HRD69_06675 [QKJ05248.1]
GH8 (1): HRD69_07450 [QKJ02848.1]
GH13 (3): HRD69_13930 (AmyA) [QKJ04002.1]; HRD69_05720 [QKJ02534.1]; HRD69_03050 (TreC) [QKJ02062.1]
GH20 (1): HRD69_11430 [QKJ03549.1]
GH23 (4): HRD69_20095 (MltF) [QKJ05106.1]; HRD69_14770 [QKJ04152.1]; HRD69_01060 (MltC) [QKJ01714.1]; HRD69_08705 (SltY) [QKJ03074.1]
GH23+CBM50+CBM50 (1): HRD69_00195 (MltD) [QKJ01557.1]
GH24 (2): HRD69_18645 [QKJ04846.1]; HRD69_14100 [QKJ04032.1]
GH28 (1): HRD69_04365 [QKJ02289.1]
GH31 (1): HRD69_00720 [QKJ01652.1]
GH32 (1): HRD69_08515 [QKJ03039.1]
GH73 (2): HRD69_13690 (FlgJ) [QKJ03957.1]; HRD69_02190 (FlgJ) [QKJ01911.1]
GH77 (1): HRD69_06470 (MalQ) [QKJ02677.1]
GH102 (1): HRD69_00505 (MltA) [QKJ01613.1]
GH103 (1): HRD69_18905 (MltB) [QKJ04893.1]
GH186 (1): HRD69_17465 [QKJ04632.1]
GHnc (3): HRD69_02770 [QKJ02009.1]; HRD69_07285 [QKJ02821.1]; HRD69_17320 (MltG) [QKJ04604.1]
GT2 (13): HRD69_10955 [QKJ03468.1]; HRD69_17460 (MdoH) [QKJ04631.1]; HRD69_10925 [QKJ03462.1]; HRD69_11020 [QKJ03480.1]; HRD69_10890 (fragment) [QKJ03455.1]; HRD69_16970 [QKJ04538.1]; HRD69_10965 [QKJ05313.1]; HRD69_10880 [QKJ03453.1]; HRD69_10895 [QKJ03456.1]; HRD69_16415 (ArnC) [QKJ04442.1]; HRD69_06380 [QKJ02659.1]; HRD69_07470 (BcsA) [QKJ02852.1]; HRD69_04975 [QKJ02395.1]
GT4 (3): HRD69_11025 [QKJ03481.1]; HRD69_10905 [QKJ03458.1]; HRD69_08475 [QKJ03031.1]
GT5 (1): HRD69_06420 (GlgA) [QKJ02667.1]
GT9 (4): HRD69_04965 (RfaC) [QKJ02393.1]; HRD69_08405 (RfaQ) [QKJ03018.1]; HRD69_06760 [QKJ02729.1]; HRD69_04960 (RfaF) [QKJ02392.1]
GT19 (1): HRD69_00340 (LpxB) [QKJ01580.1]
GT26 (1): HRD69_04285 (RffM) [QKJ02273.1]
GT28 (1): HRD69_09095 (MurG) [QKJ03145.1]
GT30 (1): HRD69_04970 (WaaA) [QKJ02394.1]
GT35 (2): HRD69_06465 (MalP) [QKJ02676.1]; HRD69_06425 (GlgP) [QKJ02668.1]
GT41 (1): HRD69_10255 [QKJ03336.1]
GT44 (1): HRD69_04430 [QKJ02298.1]
GT51 (5): HRD69_19920 (PbpC) [QKJ05075.1]; HRD69_06565 (MrcA) [QKJ02696.1]; HRD69_06025 [QKJ02592.1]; HRD69_09410 (MrcB) [QKJ03200.1]; HRD69_02815 (MtgA) [QKJ02017.1]
GT56 (1): HRD69_04295 [QKJ02275.1]
GT60 (1): HRD69_19820 [QKJ05055.1]
GT83 (1): HRD69_16400 (ArnT) [QKJ04439.1]
GT84+GH189+GH94 (1): HRD69_10365 [QKJ03357.1]
GT107+GT107 (1): HRD69_19210 [QKJ04941.1]
GT119 (2): HRD69_09090 (FtsW) [QKJ03144.1]; HRD69_11260 (MrdB) [QKJ03522.1]
GT120 (1): HRD69_04290 (WzyE) [QKJ02274.1]
GT121 (1): HRD69_08410 [QKJ03019.1]
GTnc (1): HRD69_19195 [QKJ04938.1]
PL2 (2): HRD69_14695 [QKJ05359.1]; HRD69_05020 [QKJ02404.1]
PL22 (1): HRD69_14645 (OgL) [QKJ04130.1]
PL38 (1): HRD69_12575 [QKJ05333.1]
CE4+GH153 (1): HRD69_16975 (PgaB) [QKJ04539.1]
CE9 (1): HRD69_11405 (NagA) [QKJ03544.1]
CE11 (1): HRD69_09125 (LpxC) [QKJ03151.1]
AA10 (1): HRD69_07655 [QKJ02884.1]
AA10+CBM5 (1): HRD69_07165 (GbpA) [QKJ02800.1]
CBM5+CBM5 (1): HRD69_16535 [QKJ04464.1]
CBM34+GH13 (1): HRD69_10445 (MalZ) [QKJ03372.1]
CBM48+GH13 (3): HRD69_06410 (GlgX) [QKJ02665.1]; HRD69_08575 [QKJ03048.1]; HRD69_06405 (GlgB) [QKJ02664.1]
CBM50 (4): HRD69_16565 (MepM) [QKJ04469.1]; HRD69_16830 [QKJ05393.1]; HRD69_09645 (NlpD) [QKJ05289.1]; HRD69_01205 [QKJ01734.1]
CBM50+CBM50 (1): HRD69_07740 (AmiB) [QKJ05268.1]
CBMnc (1): HRD69_07635 [QKJ02880.1]